# Streptomycin biosynthesis - Thermoleptolyngbya sichuanensis
KEGG pathway theu00521
Organism: Thermoleptolyngbya sichuanensis (Prokaryotes > Bacteria > Cyanobacteriota > Thermoleptolyngbya)
Derived from the reference map by orthology, which does not show that the pathway is active here.
Class: Metabolism > Biosynthesis of other secondary metabolites

Streptomycin is an aminocyclitol-aminoglycoside antibiotic produced by Streptomyces griseus. Streptomycin consists of aminocyclitol (streptidine), 6-deoxyhexose (streptose), and N-methyl-L-glucosamine moieties, which are formed by independent biosynthetic pathways. All of the moieties are derived from D-glucose. The streptidine moiety is synthesized via myo-inositol, which is then oxidized at C-1 and transaminated to give scyllo-inosamine. After phosphorylation, the compound is transamidinated by arginine. The same procedure is repeated at the C-3 position. The streptose moiety is made from D-glucose via a dTDP-glucose pathway. The exact biosynthetic route for the N-methyl-L-glucosamine moiety is unknown, though the biosynthetic gene cluster have been proposed.

## dTDP-L-Rha biosynthesis, Glc-1P => dTDP-L-Rha (module M00793, complete in this genome)
1. D-Glucose 1-phosphate => dTDP-glucose. dTTP + D-Glucose 1-phosphate <=> Diphosphate + dTDP-glucose (R02328, EC 2.7.7.24). Catalysed by glucose-1-phosphate thymidylyltransferase: HPC62_11910, HPC62_20380.
2. dTDP-glucose => dTDP-4-oxo-6-deoxy-D-glucose. dTDP-glucose <=> dTDP-4-oxo-6-deoxy-D-glucose + H2O (R06513, EC 4.2.1.46). Catalysed by dTDP-glucose 4,6-dehydratase: rfbB (HPC62_11905), rfbB (HPC62_20385).
3. dTDP-4-oxo-6-deoxy-D-glucose <=> dTDP-4-dehydro-beta-L-rhamnose (R06514, EC 5.1.3.13). Catalysed by dTDP-4-dehydrorhamnose 3,5-epimerase: rfbC (HPC62_11920), rfbC (HPC62_12670), rfbC (HPC62_20370).
4. dTDP-4-dehydro-beta-L-rhamnose => dTDP-L-rhamnose. dTDP-L-rhamnose + NADP+ <=> dTDP-4-dehydro-beta-L-rhamnose + NADPH + H+ (R02777, EC 1.1.1.133). Catalysed by dTDP-4-dehydrorhamnose reductase: HPC62_06065, rfbD (HPC62_11915), rfbD (HPC62_20375).

## Further reactions
* D-Glucose 1-phosphate <=> D-Glucose 6-phosphate (R08639, EC 5.4.2.2). Catalysed by phosphoglucomutase: HPC62_15660.
* 1D-myo-Inositol 3-phosphate => myo-Inositol. 1D-myo-Inositol 3-phosphate + H2O <=> myo-Inositol + Orthophosphate (R01187, EC 3.1.3.25). Catalysed by myo-inositol-1(or 4)-monophosphatase: HPC62_07645, HPC62_21845.
* D-Glucose => D-Glucose 6-phosphate. ATP + D-Glucose <=> ADP + D-Glucose 6-phosphate (R00299, EC 2.7.1.2). Catalysed by glucokinase: HPC62_13235; glucokinase: HPC62_18630.

## Modules complete in this genome
* dTDP-L-Rha biosynthesis, Glc-1P => dTDP-L-Rha (M00793)
